AGORA2 Lactobacillus panis DSM 6035, a genome-scale metabolic model of Lactobacillus panis DSM 6035: subsystems with one or two reactions
Reactions are grouped by the subsystem they have in other AGORA2 strains.

Benzoate degradation
- 2-Hydroxymuconate <=> 4-Oxalocrotonate in the cytoplasm. 4-oxalocrotonate tautomerase (EC 5.3.2.6), encoded by FD32_RS00805.
- 2-Carboxy-2,5-dihydro-5-oxofuran-2-acetate + proton => 5-Oxo-4,5-dihydrofuran-2-acetate + Carbon dioxide in the cytoplasm. 4-carboxymuconolactone decarboxylase (EC 4.1.1.44), encoded by FD32_RS03860.

Tryptophan metabolism
- 2 Acetyl-CoA <=> Acetoacetyl-CoA + Coenzyme A in the cytoplasm. Acetyl Coenzyme A C-Acetyltransferase (EC 2.3.1.9), encoded by FD32_RS03475 or FD32_RS03475.

Urea cycle
- N(2)-acetyl-L-ornithine + Water <=> Acetate + Ornithine in the cytoplasm. Acetylornithine deacetylase, reversible (EC 3.5.1.14, 3.5.1.16), encoded by FD32_RS03215.
- L-Glutamate 5-semialdehyde => 1-Pyrroline-5-carboxylate + Water + proton in the cytoplasm. L-Glutamate 5-Semialdehyde Dehydratase (Spontaneous), no gene assigned.

Biotin metabolism
- Holocarboxylase (biotin covalent bound to Lys residue of apoC) + ATP + Bicarbonate => ADP + Carboxybiotin-carboxyl-carrier protein + proton + hydrogenphosphate in the cytoplasm. biotin-carboxyl-carrier-protein:carbon-dioxide ligase (ADP-forming), encoded by FD32_RS03950 and unknown gene and FD32_RS03940 and unknown gene.

Aminobenzoate degradation
- Benzamide + Water => benzoate + Ammonium in the cytoplasm. Acylamide aminohydrolase (EC 3.5.1.4), encoded by FD32_RS07875 or FD32_RS01775.

Tetrahydrobiopterin metabolism
- 6,7-dihydrobiopterin + proton + Nicotinamide adenine dinucleotide - reduced => Nicotinamide adenine dinucleotide + 5,6,7,8-tetrahydrobiopterin in the cytoplasm. 6, 7-Dihydropteridine Reductase (EC 1.5.1.34), encoded by FD32_RS00490.
- 6,7-dihydrobiopterin + proton + Nicotinamide adenine dinucleotide phosphate - reduced => Nicotinamide adenine dinucleotide phosphate + 5,6,7,8-tetrahydrobiopterin in the cytoplasm. NADPH:6, 7-Dihydropteridine Oxidoreductase Ec:1.5.1.34, encoded by FD32_RS00490.

Heme synthesis
- Fe2+ + Protoporphyrin => 2 proton + Protoheme in the cytoplasm. Ferrochelatase, Cytosol, encoded by FD32_RS04770.

Nucleotide sugar metabolism
- dTTP + D-Glucose 1-phosphate + proton => dTDP-glucose(2-) + Diphosphate in the cytoplasm. Glucose-1-Phosphate Thymidylyltransferase (EC 2.7.7.24), encoded by FD32_RS02285 or FD32_RS04035.
- dTDP-glucose(2-) => dTDP-4-dehydro-6-deoxy-alpha-D-glucose(2-) + Water in the cytoplasm. DTDPglucose 4, 6-Dehydratase (EC 4.2.1.46), encoded by FD32_RS02295 or FD32_RS04045.

Lipopolysaccharide biosynthesis
- hydrogenphosphate + Sucrose <=> D-Fructose + D-Glucose 1-phosphate in the cytoplasm. Glucosyltransferase IV, reversible (EC 2.4.1.-), encoded by FD32_RS04420.
- dTDP-4-dehydro-6-deoxy-L-mannose(2-) + proton + Nicotinamide adenine dinucleotide phosphate - reduced <=> dTDP-L-rhamnose + Nicotinamide adenine dinucleotide phosphate in the cytoplasm. dTDP-4-dehydrorhamnose reductase, reversible (EC 1.1.1.133), encoded by FD32_RS04050 or FD32_RS02300.

Glutamate metabolism
- D-Glutamate <=> L-glutamate in the cytoplasm. glutamate racemase (EC 5.1.1.3), encoded by FD32_RS06325.
- ATP + L-glutamate + Ammonium => ADP + L-glutamine + proton + hydrogenphosphate in the cytoplasm. Glutamine Synthetase (EC 6.3.1.2), encoded by FD32_RS09215.

tRNA Charging
- ATP + L-glutamate + tRNA (Glu) => AMP + L-Glutamyl-tRNA(Glu) + Diphosphate in the cytoplasm. Glutamyl-tRNA synthetase (EC 6.1.1.17), encoded by FD32_RS09220.

Miscellaneous
- Carbon dioxide + Water <=> proton + Bicarbonate in the cytoplasm. Carboxylic Acid Dissociation (EC 4.2.1.1), no gene assigned.

Histidine metabolism
- Water + Indole-3-acetamide => indole-3-acetate + Ammonium in the cytoplasm. iad[c] amidohydrolase (EC 3.5.1.4), encoded by FD32_RS01775 or FD32_RS07875.

Oxidative phosphorylation
- Water + Diphosphate => proton + 2 hydrogenphosphate in the cytoplasm. Inorganic Diphosphatase (EC 3.6.1.1), encoded by FD32_RS08715.

Lipoate metabolism
- ATP + Lipoate <=> lipoyl-AMP(1-) + Diphosphate in the cytoplasm. RE1944 (EC 2.3.1.65), encoded by FD32_RS08540 or FD32_RS07775.

ROS detoxification
- Hydrogen peroxide + Reduced thioredoxin => 2 Water + Oxidized thioredoxin in the cytoplasm. hydrogen peroxide reductase (thioredoxin) (EC 1.11.1.7), encoded by FD32_RS07530 or FD32_RS06155 or FD32_RS04890.

Others
- Water + Peptide-L-methionine + Oxidized thioredoxin <=> Peptide-L-methionine (R)-S-oxide + Reduced thioredoxin in the cytoplasm. Peptide-methionine thioredoxin-disulfide S-oxidoreductase, encoded by FD32_RS03210.

Sulfur metabolism
- proton + Nicotinamide adenine dinucleotide phosphate - reduced + Oxidized thioredoxin <=> Nicotinamide adenine dinucleotide phosphate + Reduced thioredoxin in the cytoplasm. Thioredoxin reductase (EC 1.8.1.9), encoded by FD32_RS01675 or FD32_RS09310.

Tyrosine metabolism
- 2-Oxoglutarate + L-tyrosine <=> 3-(4-hydroxyphenyl)pyruvate + L-glutamate in the cytoplasm. Tyrosine Transaminase (EC 2.6.1.1, 2.6.1.5, 2.6.1.57, 2.6.1.9), encoded by FD32_RS02795 or FD32_RS04165.

Unassigned
- ATP + D-glycerate => 3-Phospho-D-glycerate + ADP + proton in the cytoplasm. ATP:(R)-Glycerate 3-Phosphotransferase Ec:2.7.1.31, encoded by FD32_RS05675.